# Glycerolipid metabolism - Helicobacter cetorum MIT 00-7128
KEGG pathway hce00561
Organism: Helicobacter cetorum MIT 00-7128 (Prokaryotes > Bacteria > Campylobacterota > Helicobacter)
Derived from the reference map by orthology, which does not show that the pathway is active here.
Class: Metabolism > Lipid metabolism

## Reactions
- 1-Acyl-sn-glycerol 3-phosphate => Phosphatidate. Phosphatidate + CoA <=> 1-Acyl-sn-glycerol 3-phosphate + Acyl-CoA (R02241, EC 2.3.1.51). Catalysed by 1-acyl-sn-glycerol-3-phosphate acyltransferase: HCW_00930.
- Acyl phosphate + sn-Glycerol 3-phosphate => 1-Acyl-sn-glycerol 3-phosphate. Acyl phosphate + sn-Glycerol 3-phosphate <=> 1-Acyl-sn-glycerol 3-phosphate + Orthophosphate (R12241, EC 2.3.1.275). Catalysed by acyl phosphate:glycerol-3-phosphate acyltransferase: HCW_01385.
- 1,2-Diacyl-sn-glycerol => Phosphatidate. ATP + 1,2-Diacyl-sn-glycerol <=> ADP + Phosphatidate (R02240, EC 2.7.1.107). Catalysed by diacylglycerol kinase (ATP): HCW_04480.
- Glycerol <=> D-Glyceraldehyde. Glycerol + NADP+ <=> D-Glyceraldehyde + NADPH + H+ (R01041, EC 1.1.1.2). Catalysed by alcohol dehydrogenase (NADP+): HCW_01230, HCW_08650.
- Acyl-[acyl-carrier protein] => Acyl phosphate. Acyl-[acyl-carrier protein] + Orthophosphate <=> Acyl phosphate + Acyl-carrier protein (R12240, EC 2.3.1.274). Catalysed by phosphate acyltransferase: HCW_03025.
